A KEGG organism pathway
Organism: Acinetobacter chinensis (Prokaryotes > Bacteria > other Gammaproteobacteria > Acinetobacter)
Genes are placed on KEGG's reference pathway by orthology. The organism may not use every step.

Reaction sequence 1
Step 1: L-Glutamate => gamma-L-Glutamyl-L-cysteine. ATP + L-Glutamate + L-Cysteine <=> ADP + Orthophosphate + gamma-L-Glutamyl-L-cysteine (R00894, EC 6.3.2.2). Catalysed by glutamate---cysteine ligase: CDG60_17510.
Step 2: gamma-L-Glutamyl-L-cysteine => Glutathione. ATP + gamma-L-Glutamyl-L-cysteine + Glycine <=> ADP + Orthophosphate + Glutathione (R00497, EC 6.3.2.3). Catalysed by glutathione synthase: CDG60_17400.

Further reactions
  Glutathione => Glutathione disulfide. Hydrogen peroxide + 2 Glutathione <=> Glutathione disulfide + 2 H2O (R00274, EC 1.11.1.9). Catalysed by glutathione peroxidase: CDG60_01640, CDG60_10780.
  Cys-Gly => Glycine + L-Cysteine. Cys-Gly + H2O <=> L-Cysteine + Glycine (R00899, EC 3.4.11.1, 3.4.11.2). Catalysed by leucyl aminopeptidase: CDG60_01985; aminopeptidase N: CDG60_07635.
  RX + Glutathione => R-S-Glutathione. RX + Glutathione <=> Halide + R-S-Glutathione (R03522, EC 2.5.1.18). Catalysed by glutathione S-transferase: CDG60_01450, CDG60_07715, CDG60_10725, CDG60_13445, CDG60_17445.
  R-S-Cysteinylglycine => S-Substituted L-cysteine + Glycine. R-S-Cysteinylglycine + H2O <=> S-Substituted L-cysteine + Glycine (R04951, EC 3.4.11.1, 3.4.11.2). Catalysed by leucyl aminopeptidase: CDG60_01985; aminopeptidase N: CDG60_07635.
  NADP+ => NADPH. Isocitrate + NADP+ <=> 2-Oxoglutarate + CO2 + NADPH + H+ (R00267, EC 1.1.1.42). Catalysed by isocitrate dehydrogenase: CDG60_11780, CDG60_11810.
  L-Ornithine => Putrescine. L-Ornithine <=> Putrescine + CO2 (R00670, EC 4.1.1.17). Catalysed by ornithine decarboxylase: CDG60_13075.

This pathway is Glutathione metabolism - Acinetobacter chinensis.
KEGG pathway achi00480
Class: Metabolism > Metabolism of other amino acids

Modules complete in this genome
  Glutathione biosynthesis, glutamate => glutathione (M00118)
